Methylamine degradation in Palleronia marisminoris

Class: One-carbon metabolism. Proteins placed by automatic annotation (unreviewed entries).

Other members. Genes: PAM7066_01543 (A0A1Y5SCW6)
